Organism: Callithrix jacchus

Receptors in cell-cell communication lists:
1. FAS: listed by ConnectomeDB2025; inferred from the human pair; PMID 12887920, 9126929, 9228058

Ligand: FASLG